Ppip5k1
Organism: Rattus norvegicus (translated from human by orthology)
Identifier: A0A8I6AQ26

Regulation collected from pathway and interaction resources:
1. Signalling regulators without a cited paper, each activates Ppip5k1: A6HLW0, Nod2, Rig1, Znfx1 [KEGG]
2. Signalling regulators without a cited paper, each inhibits Ppip5k1: A6I7R3, Nlrx1 [KEGG]